Mitochondrial fatty acid beta-oxidation in Dicentrarchus labrax

Class: Lipid metabolism. Proteins placed by automatic annotation (unreviewed entries).

Member: medium-chain acyl-CoA dehydrogenase (EC 1.3.8.7). Genes: ENSDLAG00005026198.2 (A0A8C4IU08)
  hexanoyl-CoA + oxidized [electron-transfer flavoprotein] + H(+) = (2E)-hexenoyl-CoA + reduced [electron-transfer flavoprotein] [RHEA:43464]
  oxidized [electron-transfer flavoprotein] + hexadecanoyl-CoA + H(+) = (2E)-hexadecenoyl-CoA + reduced [electron-transfer flavoprotein] [RHEA:43448]
  tetradecanoyl-CoA + oxidized [electron-transfer flavoprotein] + H(+) = (2E)-tetradecenoyl-CoA + reduced [electron-transfer flavoprotein] [RHEA:47316]
  dodecanoyl-CoA + oxidized [electron-transfer flavoprotein] + H(+) = (2E)-dodecenoyl-CoA + reduced [electron-transfer flavoprotein] [RHEA:47296]
  a medium-chain 2,3-saturated fatty acyl-CoA + oxidized [electron-transfer flavoprotein] + H(+) = a medium-chain (2E)-enoyl-CoA + reduced [electron-transfer flavoprotein] [RHEA:14477]
  pentanoyl-CoA + oxidized [electron-transfer flavoprotein] + H(+) = (2E)-pentenoyl-CoA + reduced [electron-transfer flavoprotein] [RHEA:43456]
  decanoyl-CoA + oxidized [electron-transfer flavoprotein] + H(+) = (2E)-decenoyl-CoA + reduced [electron-transfer flavoprotein] [RHEA:48176]
  octanoyl-CoA + oxidized [electron-transfer flavoprotein] + H(+) = (2E)-octenoyl-CoA + reduced [electron-transfer flavoprotein] [RHEA:48180]
Member: long-chain-acyl-CoA dehydrogenase (EC 1.3.8.8). Genes: acadl (A0A8C4IUG0)
  hexanoyl-CoA + oxidized [electron-transfer flavoprotein] + H(+) = (2E)-hexenoyl-CoA + reduced [electron-transfer flavoprotein] [RHEA:43464]
  oxidized [electron-transfer flavoprotein] + hexadecanoyl-CoA + H(+) = (2E)-hexadecenoyl-CoA + reduced [electron-transfer flavoprotein] [RHEA:43448]
  tetradecanoyl-CoA + oxidized [electron-transfer flavoprotein] + H(+) = (2E)-tetradecenoyl-CoA + reduced [electron-transfer flavoprotein] [RHEA:47316]
  dodecanoyl-CoA + oxidized [electron-transfer flavoprotein] + H(+) = (2E)-dodecenoyl-CoA + reduced [electron-transfer flavoprotein] [RHEA:47296]
  decanoyl-CoA + oxidized [electron-transfer flavoprotein] + H(+) = (2E)-decenoyl-CoA + reduced [electron-transfer flavoprotein] [RHEA:48176]
  octanoyl-CoA + oxidized [electron-transfer flavoprotein] + H(+) = (2E)-octenoyl-CoA + reduced [electron-transfer flavoprotein] [RHEA:48180]
  a long-chain 2,3-saturated fatty acyl-CoA + oxidized [electron-transfer flavoprotein] + H(+) = a long-chain (2E)-enoyl-CoA + reduced [electron-transfer flavoprotein] [RHEA:17721]
  oxidized [electron-transfer flavoprotein] + (9Z)-octadecenoyl-CoA + H(+) = (2E,9Z)-octadecadienoyl-CoA + reduced [electron-transfer flavoprotein] [RHEA:47300]
  eicosanoyl-CoA + oxidized [electron-transfer flavoprotein] + H(+) = (2E)-eicosenoyl-CoA + reduced [electron-transfer flavoprotein] [RHEA:47236]
  octadecanoyl-CoA + oxidized [electron-transfer flavoprotein] + H(+) = (2E)-octadecenoyl-CoA + reduced [electron-transfer flavoprotein] [RHEA:47240]
  (5Z)-tetradecenoyl-CoA + oxidized [electron-transfer flavoprotein] + H(+) = (2E,5Z)-tetradecadienoyl-CoA + reduced [electron-transfer flavoprotein] [RHEA:47448]
  docosanoyl-CoA + oxidized [electron-transfer flavoprotein] + H(+) = (2E)-docosenoyl-CoA + reduced [electron-transfer flavoprotein] [RHEA:47228]
  tetracosanoyl-CoA + oxidized [electron-transfer flavoprotein] + H(+) = (2E)-tetracosenoyl-CoA + reduced [electron-transfer flavoprotein] [RHEA:47232]
Member: long-chain-acyl-CoA dehydrogenase (EC 1.3.8.8). Genes: acadl (A0A8C4J030)
  hexanoyl-CoA + oxidized [electron-transfer flavoprotein] + H(+) = (2E)-hexenoyl-CoA + reduced [electron-transfer flavoprotein] [RHEA:43464]
  oxidized [electron-transfer flavoprotein] + hexadecanoyl-CoA + H(+) = (2E)-hexadecenoyl-CoA + reduced [electron-transfer flavoprotein] [RHEA:43448]
  tetradecanoyl-CoA + oxidized [electron-transfer flavoprotein] + H(+) = (2E)-tetradecenoyl-CoA + reduced [electron-transfer flavoprotein] [RHEA:47316]
  dodecanoyl-CoA + oxidized [electron-transfer flavoprotein] + H(+) = (2E)-dodecenoyl-CoA + reduced [electron-transfer flavoprotein] [RHEA:47296]
  decanoyl-CoA + oxidized [electron-transfer flavoprotein] + H(+) = (2E)-decenoyl-CoA + reduced [electron-transfer flavoprotein] [RHEA:48176]
  octanoyl-CoA + oxidized [electron-transfer flavoprotein] + H(+) = (2E)-octenoyl-CoA + reduced [electron-transfer flavoprotein] [RHEA:48180]
  oxidized [electron-transfer flavoprotein] + (9Z)-octadecenoyl-CoA + H(+) = (2E,9Z)-octadecadienoyl-CoA + reduced [electron-transfer flavoprotein] [RHEA:47300]
  octadecanoyl-CoA + oxidized [electron-transfer flavoprotein] + H(+) = (2E)-octadecenoyl-CoA + reduced [electron-transfer flavoprotein] [RHEA:47240]
  eicosanoyl-CoA + oxidized [electron-transfer flavoprotein] + H(+) = (2E)-eicosenoyl-CoA + reduced [electron-transfer flavoprotein] [RHEA:47236]
  a long-chain 2,3-saturated fatty acyl-CoA + oxidized [electron-transfer flavoprotein] + H(+) = a long-chain (2E)-enoyl-CoA + reduced [electron-transfer flavoprotein] [RHEA:17721]
  (5Z)-tetradecenoyl-CoA + oxidized [electron-transfer flavoprotein] + H(+) = (2E,5Z)-tetradecadienoyl-CoA + reduced [electron-transfer flavoprotein] [RHEA:47448]
  docosanoyl-CoA + oxidized [electron-transfer flavoprotein] + H(+) = (2E)-docosenoyl-CoA + reduced [electron-transfer flavoprotein] [RHEA:47228]
  tetracosanoyl-CoA + oxidized [electron-transfer flavoprotein] + H(+) = (2E)-tetracosenoyl-CoA + reduced [electron-transfer flavoprotein] [RHEA:47232]
Member: medium-chain acyl-CoA dehydrogenase (EC 1.3.8.7). Genes: ENSDLAG00005026198.2 (A0A8C4IVG0)
  hexanoyl-CoA + oxidized [electron-transfer flavoprotein] + H(+) = (2E)-hexenoyl-CoA + reduced [electron-transfer flavoprotein] [RHEA:43464]
  tetradecanoyl-CoA + oxidized [electron-transfer flavoprotein] + H(+) = (2E)-tetradecenoyl-CoA + reduced [electron-transfer flavoprotein] [RHEA:47316]
  oxidized [electron-transfer flavoprotein] + hexadecanoyl-CoA + H(+) = (2E)-hexadecenoyl-CoA + reduced [electron-transfer flavoprotein] [RHEA:43448]
  dodecanoyl-CoA + oxidized [electron-transfer flavoprotein] + H(+) = (2E)-dodecenoyl-CoA + reduced [electron-transfer flavoprotein] [RHEA:47296]
  a medium-chain 2,3-saturated fatty acyl-CoA + oxidized [electron-transfer flavoprotein] + H(+) = a medium-chain (2E)-enoyl-CoA + reduced [electron-transfer flavoprotein] [RHEA:14477]
  pentanoyl-CoA + oxidized [electron-transfer flavoprotein] + H(+) = (2E)-pentenoyl-CoA + reduced [electron-transfer flavoprotein] [RHEA:43456]
  decanoyl-CoA + oxidized [electron-transfer flavoprotein] + H(+) = (2E)-decenoyl-CoA + reduced [electron-transfer flavoprotein] [RHEA:48176]
  octanoyl-CoA + oxidized [electron-transfer flavoprotein] + H(+) = (2E)-octenoyl-CoA + reduced [electron-transfer flavoprotein] [RHEA:48180]
Member: long-chain-acyl-CoA dehydrogenase (EC 1.3.8.8). Genes: acadl (A0A8C4P1N7)
  hexanoyl-CoA + oxidized [electron-transfer flavoprotein] + H(+) = (2E)-hexenoyl-CoA + reduced [electron-transfer flavoprotein] [RHEA:43464]
  tetradecanoyl-CoA + oxidized [electron-transfer flavoprotein] + H(+) = (2E)-tetradecenoyl-CoA + reduced [electron-transfer flavoprotein] [RHEA:47316]
  oxidized [electron-transfer flavoprotein] + hexadecanoyl-CoA + H(+) = (2E)-hexadecenoyl-CoA + reduced [electron-transfer flavoprotein] [RHEA:43448]
  dodecanoyl-CoA + oxidized [electron-transfer flavoprotein] + H(+) = (2E)-dodecenoyl-CoA + reduced [electron-transfer flavoprotein] [RHEA:47296]
  decanoyl-CoA + oxidized [electron-transfer flavoprotein] + H(+) = (2E)-decenoyl-CoA + reduced [electron-transfer flavoprotein] [RHEA:48176]
  octanoyl-CoA + oxidized [electron-transfer flavoprotein] + H(+) = (2E)-octenoyl-CoA + reduced [electron-transfer flavoprotein] [RHEA:48180]
  a long-chain 2,3-saturated fatty acyl-CoA + oxidized [electron-transfer flavoprotein] + H(+) = a long-chain (2E)-enoyl-CoA + reduced [electron-transfer flavoprotein] [RHEA:17721]
  octadecanoyl-CoA + oxidized [electron-transfer flavoprotein] + H(+) = (2E)-octadecenoyl-CoA + reduced [electron-transfer flavoprotein] [RHEA:47240]
  oxidized [electron-transfer flavoprotein] + (9Z)-octadecenoyl-CoA + H(+) = (2E,9Z)-octadecadienoyl-CoA + reduced [electron-transfer flavoprotein] [RHEA:47300]
  eicosanoyl-CoA + oxidized [electron-transfer flavoprotein] + H(+) = (2E)-eicosenoyl-CoA + reduced [electron-transfer flavoprotein] [RHEA:47236]
  docosanoyl-CoA + oxidized [electron-transfer flavoprotein] + H(+) = (2E)-docosenoyl-CoA + reduced [electron-transfer flavoprotein] [RHEA:47228]
  (5Z)-tetradecenoyl-CoA + oxidized [electron-transfer flavoprotein] + H(+) = (2E,5Z)-tetradecadienoyl-CoA + reduced [electron-transfer flavoprotein] [RHEA:47448]
  tetracosanoyl-CoA + oxidized [electron-transfer flavoprotein] + H(+) = (2E)-tetracosenoyl-CoA + reduced [electron-transfer flavoprotein] [RHEA:47232]
Member: long-chain-acyl-CoA dehydrogenase (EC 1.3.8.8). Genes: acadl (A0A8C4IX49)
  hexanoyl-CoA + oxidized [electron-transfer flavoprotein] + H(+) = (2E)-hexenoyl-CoA + reduced [electron-transfer flavoprotein] [RHEA:43464]
  tetradecanoyl-CoA + oxidized [electron-transfer flavoprotein] + H(+) = (2E)-tetradecenoyl-CoA + reduced [electron-transfer flavoprotein] [RHEA:47316]
  oxidized [electron-transfer flavoprotein] + hexadecanoyl-CoA + H(+) = (2E)-hexadecenoyl-CoA + reduced [electron-transfer flavoprotein] [RHEA:43448]
  dodecanoyl-CoA + oxidized [electron-transfer flavoprotein] + H(+) = (2E)-dodecenoyl-CoA + reduced [electron-transfer flavoprotein] [RHEA:47296]
  decanoyl-CoA + oxidized [electron-transfer flavoprotein] + H(+) = (2E)-decenoyl-CoA + reduced [electron-transfer flavoprotein] [RHEA:48176]
  octanoyl-CoA + oxidized [electron-transfer flavoprotein] + H(+) = (2E)-octenoyl-CoA + reduced [electron-transfer flavoprotein] [RHEA:48180]
  octadecanoyl-CoA + oxidized [electron-transfer flavoprotein] + H(+) = (2E)-octadecenoyl-CoA + reduced [electron-transfer flavoprotein] [RHEA:47240]
  eicosanoyl-CoA + oxidized [electron-transfer flavoprotein] + H(+) = (2E)-eicosenoyl-CoA + reduced [electron-transfer flavoprotein] [RHEA:47236]
  oxidized [electron-transfer flavoprotein] + (9Z)-octadecenoyl-CoA + H(+) = (2E,9Z)-octadecadienoyl-CoA + reduced [electron-transfer flavoprotein] [RHEA:47300]
  a long-chain 2,3-saturated fatty acyl-CoA + oxidized [electron-transfer flavoprotein] + H(+) = a long-chain (2E)-enoyl-CoA + reduced [electron-transfer flavoprotein] [RHEA:17721]
  (5Z)-tetradecenoyl-CoA + oxidized [electron-transfer flavoprotein] + H(+) = (2E,5Z)-tetradecadienoyl-CoA + reduced [electron-transfer flavoprotein] [RHEA:47448]
  docosanoyl-CoA + oxidized [electron-transfer flavoprotein] + H(+) = (2E)-docosenoyl-CoA + reduced [electron-transfer flavoprotein] [RHEA:47228]
  tetracosanoyl-CoA + oxidized [electron-transfer flavoprotein] + H(+) = (2E)-tetracosenoyl-CoA + reduced [electron-transfer flavoprotein] [RHEA:47232]
